Organism: Paramormyrops kingsleyae. Proteins placed by automatic annotation (unreviewed entries).

Sub-pathway: CDP-diacylglycerol from sn-glycerol 3-phosphate
Step 1 of 3: glycerol-3-phosphate 1-O-acyltransferase (EC 2.3.1.15). Genes: ENSPKIG00000000983.1 (A0A3B3R5I4)
  sn-glycerol 3-phosphate + an acyl-CoA = a 1-acyl-sn-glycero-3-phosphate + CoA [RHEA:15325]
  sn-glycerol 3-phosphate + hexadecanoyl-CoA = 1-hexadecanoyl-sn-glycero-3-phosphate + CoA [RHEA:35723]
  sn-glycerol 3-phosphate + (9Z)-octadecenoyl-CoA = 1-(9Z-octadecenoyl)-sn-glycero-3-phosphate + CoA [RHEA:37199]
  dodecanoyl-CoA + sn-glycerol 3-phosphate = 1-dodecanoyl-sn-glycerol 3-phosphate + CoA [RHEA:35727]
  (9Z,12Z)-octadecadienoyl-CoA + sn-glycerol 3-phosphate = 1-(9Z,12Z)-octadecadienoyl-sn-glycero-3-phosphate + CoA [RHEA:37203]
  sn-glycerol 3-phosphate + octadecanoyl-CoA = 1-octadecanoyl-sn-glycero-3-phosphate + CoA [RHEA:37195]
  1-acyl-sn-glycero-3-phospho-(1'-sn-glycerol) + an acyl-CoA = a 1,2-diacyl-sn-glycero-3-phospho-(1'-sn-glycerol) + CoA [RHEA:33203]
Step 3 of 3: phosphatidate cytidylyltransferase (EC 2.7.7.41). Genes: ENSPKIG00000024860.1 (A0A3B3QV12)
  a 1,2-diacyl-sn-glycero-3-phosphate + CTP + H(+) = a CDP-1,2-diacyl-sn-glycerol + diphosphate [RHEA:16229]
Step 3 of 3: phosphatidate cytidylyltransferase (EC 2.7.7.41). Genes: ENSPKIG00000020026.1 (A0A3B3Q9J9)
  a 1,2-diacyl-sn-glycero-3-phosphate + CTP + H(+) = a CDP-1,2-diacyl-sn-glycerol + diphosphate [RHEA:16229]
  1-hexadecanoyl-2-(5Z,8Z,11Z,14Z-eicosatetraenoyl)-sn-glycero-3-phosphate + CTP + H(+) = 1-hexadecanoyl-2-(5Z,8Z,11Z,14Z-eicosatetraenoyl)-sn-glycero-3-cytidine-5'-diphosphate + diphosphate [RHEA:45652]
  1,2-di-(9Z-octadecenoyl)-sn-glycero-3-phosphate + CTP + H(+) = 1,2-di-(9Z-octadecenoyl)-sn-glycero-3-cytidine-5'-diphosphate + diphosphate [RHEA:45676]
  1-octadecanoyl-2-(4Z,7Z,10Z,13Z,16Z,19Z-docosahexaenoyl)-sn-glycero-3-phosphate + CTP + H(+) = 1-octadecanoyl-2-(4Z,7Z,10Z,13Z,16Z,19Z-docosahexaenoyl)-sn-glycero-3-cytidine-5'-diphosphate + diphosphate [RHEA:45668]
  1,2-di-(9Z,12Z-octadecadienoyl)-sn-glycero-3-phosphate + CTP + H(+) = 1,2-di-(9Z,12Z-octadecadienoyl)-sn-glycero-3-cytidine-5'-diphosphate + diphosphate [RHEA:45672]
  1-octadecanoyl-2-(5Z,8Z,11Z,14Z-eicosatetraenoyl)-sn-glycero-3-phosphate + CTP + H(+) = 1-octadecanoyl-2-(5Z,8Z,11Z,14Z-eicosatetraenoyl)-sn-glycero-3-cytidine-5'-diphosphate + diphosphate [RHEA:45648]
  1,2-di-(5Z,8Z,11Z,14Z)-eicosatetraenoyl-sn-glycero-3-phosphate + CTP + H(+) = 1,2-di-(5Z,8Z,11Z,14Z-eicosatetraenoyl)-sn-glycero-3-cytidine-5'-diphosphate + diphosphate [RHEA:45656]
  1-octadecanoyl-2-(9Z,12Z-octadecadienoyl)-sn-glycero-3-phosphate + CTP + H(+) = 1-octadecanoyl-2-(9Z,12Z-octadecadienoyl)-sn-glycero-3-cytidine-5'-diphosphate + diphosphate [RHEA:45660]
  1-octadecanoyl-2-(9Z-octadecenoyl)-sn-glycero-3-phosphate + CTP + H(+) = 1-octadecanoyl-2-(9Z-octadecenoyl)-sn-glycero-3-cytidine-5'-diphosphate + diphosphate [RHEA:45664]
Step 3 of 3: phosphatidate cytidylyltransferase (EC 2.7.7.41). Genes: ENSPKIG00000001932.1 (A0A3B3RA08)
  a 1,2-diacyl-sn-glycero-3-phosphate + CTP + H(+) = a CDP-1,2-diacyl-sn-glycerol + diphosphate [RHEA:16229]
  1-octadecanoyl-2-(9Z-octadecenoyl)-sn-glycero-3-phosphate + CTP + H(+) = 1-octadecanoyl-2-(9Z-octadecenoyl)-sn-glycero-3-cytidine-5'-diphosphate + diphosphate [RHEA:45664]
  1,2-di-(9Z,12Z-octadecadienoyl)-sn-glycero-3-phosphate + CTP + H(+) = 1,2-di-(9Z,12Z-octadecadienoyl)-sn-glycero-3-cytidine-5'-diphosphate + diphosphate [RHEA:45672]
  1-octadecanoyl-2-(9Z,12Z-octadecadienoyl)-sn-glycero-3-phosphate + CTP + H(+) = 1-octadecanoyl-2-(9Z,12Z-octadecadienoyl)-sn-glycero-3-cytidine-5'-diphosphate + diphosphate [RHEA:45660]
  1-octadecanoyl-2-(4Z,7Z,10Z,13Z,16Z,19Z-docosahexaenoyl)-sn-glycero-3-phosphate + CTP + H(+) = 1-octadecanoyl-2-(4Z,7Z,10Z,13Z,16Z,19Z-docosahexaenoyl)-sn-glycero-3-cytidine-5'-diphosphate + diphosphate [RHEA:45668]
  1-hexadecanoyl-2-(5Z,8Z,11Z,14Z-eicosatetraenoyl)-sn-glycero-3-phosphate + CTP + H(+) = 1-hexadecanoyl-2-(5Z,8Z,11Z,14Z-eicosatetraenoyl)-sn-glycero-3-cytidine-5'-diphosphate + diphosphate [RHEA:45652]
  1-octadecanoyl-2-(5Z,8Z,11Z,14Z-eicosatetraenoyl)-sn-glycero-3-phosphate + CTP + H(+) = 1-octadecanoyl-2-(5Z,8Z,11Z,14Z-eicosatetraenoyl)-sn-glycero-3-cytidine-5'-diphosphate + diphosphate [RHEA:45648]
  1,2-di-(9Z-octadecenoyl)-sn-glycero-3-phosphate + CTP + H(+) = 1,2-di-(9Z-octadecenoyl)-sn-glycero-3-cytidine-5'-diphosphate + diphosphate [RHEA:45676]
  1,2-di-(5Z,8Z,11Z,14Z)-eicosatetraenoyl-sn-glycero-3-phosphate + CTP + H(+) = 1,2-di-(5Z,8Z,11Z,14Z-eicosatetraenoyl)-sn-glycero-3-cytidine-5'-diphosphate + diphosphate [RHEA:45656]

Not placed at a step:
Other members. Genes: ENSPKIG00000020026.1 (A0A3B3Q7Z9), ENSPKIG00000024860.1 (A0A3B3QVM3), ENSPKIG00000001932.1 (A0A3B3R9W7), ENSPKIG00000009373.1 (A0A3B3SAH2), ENSPKIG00000015724.1 (A0A3B3T590)

Pathway: CDP-diacylglycerol biosynthesis (phospholipid metabolism) in Paramormyrops kingsleyae.
